CTP biosynthesis via salvage pathway in Aspergillus tamarii

Class: Pyrimidine metabolism. Proteins placed by automatic annotation (unreviewed entries).

Sub-pathway: CTP from cytidine
Step 1 of 3: uridine/cytidine kinase (EC 2.7.1.48). Genes: BDV40DRAFT_255479 (A0A5N6V5U6)
  uridine + ATP = UMP + ADP + H(+) [RHEA:16825]
  cytidine + ATP = CMP + ADP + H(+) [RHEA:24674]
